Glyoxylate and dicarboxylate metabolism in Nocardia terpenica IFM 0406
Subsystem of EMBL GEMs Nocardia terpenica IFM 0406, a genome-scale metabolic model of Nocardia terpenica IFM 0406. It holds 3 reactions and 5 genes.
The model file names no subsystems; reactions are grouped by the subsystem or pathway that their identifiers have in BiGG, VMH, KEGG or MetaCyc, so a group may be only a fragment of its pathway.

1. Glycolate oxidase, EC 1.1.3.15
   Glycolate + O2 → Glyoxylate + Hydrogen peroxide  (cytosol)
   Genes: WP_067579237.1 or WP_067585425.1

2. Glyoxylate oxidase
   Glyoxylate + H2O + NAD+ → 2 H+ + NADH + Oxalate  (cytosol)
   Genes: WP_067588717.1 or WP_067589161.1

3. Glycine oxidase, EC 1.4.3.19, 1.4.3.3
   Glycine + H2O + O2 → Glyoxylate + Hydrogen peroxide + Ammonium  (cytosol)
   Genes: WP_067596124.1

Genes: WP_067588717.1, WP_067589161.1, WP_067579237.1, WP_067585425.1, WP_067596124.1